FAD biosynthesis in Pedococcus bigeumensis

Class: Cofactor biosynthesis. Proteins placed by automatic annotation (unreviewed entries).

Sub-pathway: FAD from FMN
Step 1 of 1: FAD synthase (EC 2.7.7.2); riboflavin kinase (EC 2.7.1.26). Genes: EAH86_13915 (A0A502CW85)
  FMN + ATP + H(+) = FAD + diphosphate [RHEA:17237]
  riboflavin + ATP = FMN + ADP + H(+) [RHEA:14357]
